Transport, Inner Membrane in Nocardiopsis halotolerans DSM 44410
Subsystem of EMBL GEMs Nocardiopsis halotolerans DSM 44410, a genome-scale metabolic model of Nocardiopsis halotolerans DSM 44410. It holds 111 reactions and 62 genes.
The model file names no subsystems; reactions are grouped by the subsystem or pathway that their identifiers have in BiGG, VMH, KEGG or MetaCyc, so a group may be only a fragment of its pathway.

1. 1,2 diacylglycerol transport via flipping (periplasm to cytoplasm, n-C12:0) (12DGR120tipp)
   1,2-Diacyl-sn-glycerol (didodecanoyl, n-C12:0) [periplasm] -> 1,2-Diacyl-sn-glycerol (didodecanoyl, n-C12:0) [cytosol]

2. 1,2 diacylglycerol transport via flipping (periplasm to cytoplasm, n-C14:0) (12DGR140tipp)
   1,2-Diacyl-sn-glycerol (ditetradecanoyl, n-C14:0) [periplasm] -> 1,2-Diacyl-sn-glycerol (ditetradecanoyl, n-C14:0) [cytosol]

3. 1,2 diacylglycerol transport via flipping (periplasm to cytoplasm, n-C14:1) (12DGR141tipp)
   1,2-Diacyl-sn-glycerol (ditetradec-7-enoyl, n-C14:1) [periplasm] -> 1,2-Diacyl-sn-glycerol (ditetradec-7-enoyl, n-C14:1) [cytosol]

4. 1,2 diacylglycerol transport via flipping (periplasm to cytoplasm, n-C16:0) (12DGR160tipp)
   1,2-Diacyl-sn-glycerol (dihexadecanoyl, n-C16:0) [periplasm] -> 1,2-Diacyl-sn-glycerol (dihexadecanoyl, n-C16:0) [cytosol]

5. 1,2 diacylglycerol transport via flipping (periplasm to cytoplasm, n-C16:1) (12DGR161tipp)
   1,2-Diacyl-sn-glycerol (dihexadec-9-enoyl, n-C16:1) [periplasm] -> 1,2-Diacyl-sn-glycerol (dihexadec-9-enoyl, n-C16:1) [cytosol]

6. 1,2 diacylglycerol transport via flipping (periplasm to cytoplasm, n-C18:0) (12DGR180tipp)
   1,2-Diacyl-sn-glycerol (dioctadecanoyl, n-C18:0) [periplasm] -> 1,2-Diacyl-sn-glycerol (dioctadecanoyl, n-C18:0) [cytosol]

7. 1,2 diacylglycerol transport via flipping (periplasm to cytoplasm, n-C18:1) (12DGR181tipp)
   1,2-Diacyl-sn-glycerol (dioctadec-11-enoyl, n-C18:1) [periplasm] -> 1,2-Diacyl-sn-glycerol (dioctadec-11-enoyl, n-C18:1) [cytosol]

8. 2-Acyl-sn-glycero-3-phosphoethanolamine (n-C12:0) transporter via facilitated diffusion (periplasm) (2AGPE120tipp)
   2-Acyl-sn-glycero-3-phosphoethanolamine (n-C12:0) [periplasm] -> 2-Acyl-sn-glycero-3-phosphoethanolamine (n-C12:0) [cytosol]

9. 2-Acyl-sn-glycero-3-phosphoethanolamine (n-C14:0) transporter via facilitated diffusion (periplasm) (2AGPE140tipp)
   2-Acyl-sn-glycero-3-phosphoethanolamine (n-C14:0) [periplasm] -> 2-Acyl-sn-glycero-3-phosphoethanolamine (n-C14:0) [cytosol]

10. 2-Acyl-sn-glycero-3-phosphoethanolamine (n-C14:1) transporter via facilitated diffusion (periplasm) (2AGPE141tipp)
   2-Acyl-sn-glycero-3-phosphoethanolamine (n-C14:1) [periplasm] -> 2-Acyl-sn-glycero-3-phosphoethanolamine (n-C14:1) [cytosol]

11. 2-Acyl-sn-glycero-3-phosphoethanolamine (n-C16:0) transporter via facilitated diffusion (periplasm) (2AGPE160tipp)
   2-Acyl-sn-glycero-3-phosphoethanolamine (n-C16:0) [periplasm] -> 2-Acyl-sn-glycero-3-phosphoethanolamine (n-C16:0) [cytosol]

12. 2-Acyl-sn-glycero-3-phosphoethanolamine (n-C16:1) transporter via facilitated diffusion (periplasm) (2AGPE161tipp)
   2-Acyl-sn-glycero-3-phosphoethanolamine (n-C16:1) [periplasm] -> 2-Acyl-sn-glycero-3-phosphoethanolamine (n-C16:1) [cytosol]

13. 2-Acyl-sn-glycero-3-phosphoethanolamine (n-C18:0) transporter via facilitated diffusion (periplasm) (2AGPE180tipp)
   2-Acyl-sn-glycero-3-phosphoethanolamine (n-C18:0) [periplasm] -> 2-Acyl-sn-glycero-3-phosphoethanolamine (n-C18:0) [cytosol]

14. 2-Acyl-sn-glycero-3-phosphoethanolamine (n-C18:1) transporter via facilitated diffusion (periplasm) (2AGPE181tipp)
   2-Acyl-sn-glycero-3-phosphoethanolamine (n-C18:1) [periplasm] -> 2-Acyl-sn-glycero-3-phosphoethanolamine (n-C18:1) [cytosol]

15. 2-Acyl-sn-glycero-3-phosphoglycerol (n-C12:0) transporter via facilitated diffusion (periplasm) (2AGPG120tipp)
   2-Acyl-sn-glycero-3-phosphoglycerol (n-C12:0) [periplasm] -> 2-Acyl-sn-glycero-3-phosphoglycerol (n-C12:0) [cytosol]

16. 2-Acyl-sn-glycero-3-phosphoglycerol (n-C14:0) transporter via facilitated diffusion (periplasm) (2AGPG140tipp)
   2-Acyl-sn-glycero-3-phosphoglycerol (n-C14:0) [periplasm] -> 2-Acyl-sn-glycero-3-phosphoglycerol (n-C14:0) [cytosol]

17. 2-Acyl-sn-glycero-3-phosphoglycerol (n-C14:1) transporter via facilitated diffusion (periplasm) (2AGPG141tipp)
   2-Acyl-sn-glycero-3-phosphoglycerol (n-C14:1) [periplasm] -> 2-Acyl-sn-glycero-3-phosphoglycerol (n-C14:1) [cytosol]

18. 2-Acyl-sn-glycero-3-phosphoglycerol (n-C16:0) transporter via facilitated diffusion (periplasm) (2AGPG160tipp)
   2-Acyl-sn-glycero-3-phosphoglycerol (n-C16:0) [periplasm] -> 2-Acyl-sn-glycero-3-phosphoglycerol (n-C16:0) [cytosol]

19. 2-Acyl-sn-glycero-3-phosphoglycerol (n-C16:1) transporter via facilitated diffusion (periplasm) (2AGPG161tipp)
   2-Acyl-sn-glycero-3-phosphoglycerol (n-C16:1) [periplasm] -> 2-Acyl-sn-glycero-3-phosphoglycerol (n-C16:1) [cytosol]

20. 2-Acyl-sn-glycero-3-phosphoglycerol (n-C18:1) transporter via facilitated diffusion (periplasm) (2AGPG181tipp)
   2-Acyl-sn-glycero-3-phosphoglycerol (n-C18:1) [periplasm] -> 2-Acyl-sn-glycero-3-phosphoglycerol (n-C18:1) [cytosol]

21. 2DHGLCNkt tpp (2DHGLCNkt_tpp)
   H+ [periplasm] + 2-Dehydro-D-gluconate [periplasm] -> H+ [cytosol] + 2-Dehydro-D-gluconate [cytosol]

22. 4-hydroxybenzoaldehyde transport in via proton symport  (periplasm) (4HBALDt2pp)
   H+ [periplasm] + 4-Hydroxybenzaldehyde [periplasm] -> H+ [cytosol] + 4-Hydroxybenzaldehyde [cytosol]

23. 4 hydroxyphenylacetate transport in via proton symport periplasm (4HOXPACt2pp)
   H+ [periplasm] + 4-Hydroxyphenylacetate [periplasm] -> H+ [cytosol] + 4-Hydroxyphenylacetate [cytosol]
   Genes: WP_017570974.1

24. 5-Dehydro-D-gluconate transport via proton symport, reversible (periplasm) (5DGLCNt2rpp)
   5-Dehydro-D-gluconate [periplasm] + H+ [periplasm] <-> 5-Dehydro-D-gluconate [cytosol] + H+ [cytosol]
   Genes: WP_017571239.1

25. N-Acetyl-D-glucosamine transport via PEP:Pyr PTS  (periplasm) (ACGAptspp)
   Phosphoenolpyruvate [cytosol] + N-Acetyl-D-glucosamine [periplasm] -> N-Acetyl-D-glucosamine 6-phosphate [cytosol] + Pyruvate [cytosol]
   Genes: (WP_017570973.1 and WP_017572425.1 and WP_083922321.1) or (WP_017570973.1 and WP_017570977.1 and WP_017572425.1 and WP_083922321.1)

26. Pyruvate reversible transport via proton symport (periplasm) (PYRt2rpp)
   H+ [periplasm] + Pyruvate [periplasm] <-> H+ [cytosol] + Pyruvate [cytosol]
   Genes: WP_017570091.1 or WP_017573599.1

27. Acetate reversible transport via proton symport (periplasm) (ACt2rpp)
   Acetate [periplasm] + H+ [periplasm] <-> Acetate [cytosol] + H+ [cytosol]
   Genes: WP_017570091.1 or WP_017573599.1

28. Na+/Acetate symport (periplasm) (ACt4pp)
   Acetate [periplasm] + Sodium [periplasm] <-> Acetate [cytosol] + Sodium [cytosol]
   Genes: WP_017570091.1 or WP_017573599.1

29. D-alanyl-D-alanine (DalaDala) transport via ABC system (periplasm) (ALAALAabcpp)
   ATP [cytosol] + H2O [cytosol] + D-Alanyl-D-alanine [periplasm] -> ADP [cytosol] + D-Alanyl-D-alanine [cytosol] + H+ [cytosol] + Phosphate [cytosol]
   Genes: (WP_017570027.1 and WP_017570028.1 and WP_017571907.1 and WP_017571908.1 and WP_017571909.1) or (WP_017570027.1 and WP_017571446.1 and WP_017571907.1 and WP_017571908.1 and WP_017571909.1)

30. Arsenite transporter via sodium antiport (periplasm) (ASO3t4pp)
   Arsenite [cytosol] + Sodium [periplasm] -> Sodium [cytosol] + Arsenite [periplasm]
   Genes: WP_017573769.1

31. L-aspartate transport in via proton symport (periplasm) (ASPt2pp)
   L-Aspartate [periplasm] + H+ [periplasm] -> L-Aspartate [cytosol] + H+ [cytosol]
   Genes: WP_017571350.1

32. Butanesulfonate transport via ABC system (periplasm) (BUTSO3abcpp)
   ATP [cytosol] + H2O [cytosol] + Butanesulfonate [periplasm] -> ADP [cytosol] + Butanesulfonate [cytosol] + H+ [cytosol] + Phosphate [cytosol]
   Genes: WP_017569777.1 and WP_017569778.1 and WP_017569779.1

33. Butyrate transport via proton symport, reversible (periplasm) (BUTt2rpp)
   Butyrate (n-C4:0) [periplasm] + H+ [periplasm] <-> Butyrate (n-C4:0) [cytosol] + H+ [cytosol]
   Genes: WP_017570091.1 or WP_017573599.1

34. Butyrate transport via sodium symport (periplasm) (BUTt4pp)
   Butyrate (n-C4:0) [periplasm] + Sodium [periplasm] -> Butyrate (n-C4:0) [cytosol] + Sodium [cytosol]
   Genes: WP_017570091.1 or WP_017573599.1

35. Benzyl alcohol transport in via proton symport (periplasm) (BZALCt2pp)
   H+ [periplasm] + Benzyl alcohol [periplasm] -> H+ [cytosol] + Benzyl alcohol [cytosol]

36. L-Cysteinylglycine (Cys-Gly) transport via ABC system (periplasm) (CGLYabcpp)
   ATP [cytosol] + H2O [cytosol] + Cys-Gly [periplasm] -> ADP [cytosol] + Cys-Gly [cytosol] + H+ [cytosol] + Phosphate [cytosol]
   Genes: (WP_017570027.1 and WP_017570028.1 and WP_017571907.1 and WP_017571908.1 and WP_017571909.1) or (WP_017570027.1 and WP_017571446.1 and WP_017571907.1 and WP_017571908.1 and WP_017571909.1)

37. Choline transport via proton symport (periplasm) (CHLt2pp)
   Choline [periplasm] + H+ [periplasm] -> Choline [cytosol] + H+ [cytosol]
   Genes: WP_026122482.1 or WP_026122593.1

38. CO2 transporter via diffusion (periplasm) (CO2tpp)
   CO2 [periplasm] <-> CO2 [cytosol]
   Genes: none (spontaneous)

39. D-arabinose transport via proton antiport (periplasm) (DARBt3ipp)
   H+ [periplasm] + D Arabinose [cytosol] -> H+ [cytosol] + D Arabinose [periplasm]
   Genes: WP_017568759.1 or WP_017573161.1 or WP_083922323.1

40. Ethanol reversible transport via diffusion (periplasm) (ETOHtrpp)
   Ethanol [periplasm] <-> Ethanol [cytosol]
   Genes: none (spontaneous)

41. Iron (II) transport via ABC system (GTP) (periplasm) (FE2Gabcpp)
   GTP [cytosol] + H2O [cytosol] + Fe2+ [periplasm] -> Fe2+ [cytosol] + GDP [cytosol] + H+ [cytosol] + Phosphate [cytosol]
   Genes: WP_017571685.1

42. Iron (III) transport via ABC system (GTP) (periplasm) (FE3Gabcpp)
   GTP [cytosol] + H2O [cytosol] + Fe3+ [periplasm] -> Fe3+ [cytosol] + GDP [cytosol] + H+ [cytosol] + Phosphate [cytosol]
   Genes: WP_017571685.1

43. Enterochelin transport2 via ABC system periplasm (FEENTER2tpp)
   ATP [cytosol] + Enterochelin [cytosol] + H2O [cytosol] -> ADP [cytosol] + H+ [cytosol] + Phosphate [cytosol] + Enterochelin [periplasm]
   Genes: WP_083922368.1

44. Enterochelin transport (secretion) (FEENTERtpp)
   Enterochelin [cytosol] + H+ [periplasm] -> H+ [cytosol] + Enterochelin [periplasm]
   Genes: WP_017571946.1 or WP_017572461.1

45. Sn-glycerol-3-phosphoglycerol transport via ABC system (periplasm) (G3PGabcpp)
   ATP [cytosol] + H2O [cytosol] + Glycerophosphoglycerol [periplasm] -> ADP [cytosol] + Glycerophosphoglycerol [cytosol] + H+ [cytosol] + Phosphate [cytosol]

46. D-gluconate transport via proton symport, reversible (periplasm) (GLCNt2rpp)
   D-Gluconate [periplasm] + H+ [periplasm] <-> D-Gluconate [cytosol] + H+ [cytosol]
   Genes: WP_017571239.1

47. D-glucose transport via PEP:Pyr PTS (periplasm) (GLCptspp)
   Phosphoenolpyruvate [cytosol] + D-Glucose [periplasm] -> D-Glucose 6-phosphate [cytosol] + Pyruvate [cytosol]
   Genes: WP_017570973.1 and WP_017570977.1 and WP_017572425.1 and WP_083922321.1

48. D-glucose transport in via proton symport (periplasm) (GLCt2pp)
   D-Glucose [periplasm] + H+ [periplasm] -> D-Glucose [cytosol] + H+ [cytosol]
   Genes: WP_026122202.1

49. L-glutamate transport via proton symport, reversible (periplasm) (GLUt2rpp)
   L-Glutamate [periplasm] + H+ [periplasm] <-> L-Glutamate [cytosol] + H+ [cytosol]
   Genes: WP_017571350.1

50. Glycolate transport via proton symport, reversible (periplasm) (GLYCLTt2rpp)
   Glycolate [periplasm] + H+ [periplasm] <-> Glycolate [cytosol] + H+ [cytosol]
   Genes: WP_017570748.1

51. H2O transport via diffusion (periplasm) (H2Otpp)
   H2O [periplasm] <-> H2O [cytosol]
   Genes: none (spontaneous)

52. Hexanoate transport via proton symport, reversible (periplasm) (HEXt2rpp)
   H+ [periplasm] + Hexanoate (n-C6:0) [periplasm] <-> H+ [cytosol] + Hexanoate (n-C6:0) [cytosol]

53. L-idonate transport via proton symport, reversible (periplasm) (IDONt2rpp), EC 3.6.3
   H+ [periplasm] + L-Idonate [periplasm] <-> H+ [cytosol] + L-Idonate [cytosol]
   Genes: WP_017571239.1

54. Na+/myo-inositol symporter (periplasm) (INOSTt4pp)
   Myo-Inositol [periplasm] + Sodium [periplasm] -> Myo-Inositol [cytosol] + Sodium [cytosol]
   Genes: WP_017573940.1

55. Lactose transport via proton aniport (periplasm) (LCTSt3ipp)
   Lactose [cytosol] + H+ [periplasm] -> H+ [cytosol] + Lactose [periplasm]
   Genes: WP_017573161.1 or WP_083922323.1

56. L-leucine transport via ABC system (periplasm) (LEUabcpp)
   ATP [cytosol] + H2O [cytosol] + L-Leucine [periplasm] -> ADP [cytosol] + H+ [cytosol] + L-Leucine [cytosol] + Phosphate [cytosol]
   Genes: WP_017572734.1 and WP_017573533.1 and WP_017573535.1 and WP_026122978.1 and WP_083922453.1

57. Methanol reversible transport via diffusion (periplasm) (MEOHtrpp)
   Methanol [periplasm] <-> Methanol [cytosol]
   Genes: none (spontaneous)

58. Methanesulfonate transport via ABC system (periplasm) (MSO3abcpp)
   ATP [cytosol] + H2O [cytosol] + Methanesulfonate [periplasm] -> ADP [cytosol] + H+ [cytosol] + Methanesulfonate [cytosol] + Phosphate [cytosol]
   Genes: WP_017569777.1 and WP_017569778.1 and WP_017569779.1

59. Nitrate transport in via proton symport (periplasm) (NO3t2pp)
   H+ [periplasm] + Nitrate [periplasm] -> H+ [cytosol] + Nitrate [cytosol]

60. Phosphatidate transport via ABC system (n-C12:0, periplasm) (PA120abcpp)
   ATP [cytosol] + H2O [cytosol] + 1,2-didodecanoyl-sn-glycerol 3-phosphate [cytosol] -> ADP [cytosol] + H+ [cytosol] + Phosphate [cytosol] + 1,2-didodecanoyl-sn-glycerol 3-phosphate [periplasm]
   Genes: WP_017573328.1

61. Phosphatidate transport via ABC system (n-C14:0, periplasm) (PA140abcpp)
   ATP [cytosol] + H2O [cytosol] + 1,2-ditetradecanoyl-sn-glycerol 3-phosphate [cytosol] -> ADP [cytosol] + H+ [cytosol] + Phosphate [cytosol] + 1,2-ditetradecanoyl-sn-glycerol 3-phosphate [periplasm]
   Genes: WP_017573328.1

62. Phosphatidate transport via ABC system (n-C14:1, periplasm) (PA141abcpp)
   ATP [cytosol] + H2O [cytosol] + 1,2-ditetradec-7-enoyl-sn-glycerol 3-phosphate [cytosol] -> ADP [cytosol] + H+ [cytosol] + Phosphate [cytosol] + 1,2-ditetradec-7-enoyl-sn-glycerol 3-phosphate [periplasm]
   Genes: WP_017573328.1

63. Phosphatidate transport via ABC system (n-C16:0, periplasm) (PA160abcpp)
   ATP [cytosol] + H2O [cytosol] + 1,2-dihexadecanoyl-sn-glycerol 3-phosphate [cytosol] -> ADP [cytosol] + H+ [cytosol] + Phosphate [cytosol] + 1,2-dihexadecanoyl-sn-glycerol 3-phosphate [periplasm]
   Genes: WP_017573328.1

64. Phosphatidate transport via ABC system (n-C16:1, periplasm) (PA161abcpp)
   ATP [cytosol] + H2O [cytosol] + 1,2-dihexadec-9-enoyl-sn-glycerol 3-phosphate [cytosol] -> ADP [cytosol] + H+ [cytosol] + Phosphate [cytosol] + 1,2-dihexadec-9-enoyl-sn-glycerol 3-phosphate [periplasm]
   Genes: WP_017573328.1

65. Phosphatidate transport via ABC system (n-C18:0, periplasm) (PA180abcpp)
   ATP [cytosol] + H2O [cytosol] + 1,2-dioctadecanoyl-sn-glycerol 3-phosphate [cytosol] -> ADP [cytosol] + H+ [cytosol] + Phosphate [cytosol] + 1,2-dioctadecanoyl-sn-glycerol 3-phosphate [periplasm]
   Genes: WP_017573328.1

66. Phosphatidate transport via ABC system (n-C18:1, periplasm) (PA181abcpp)
   ATP [cytosol] + H2O [cytosol] + 1,2-dioctadec-11-enoyl-sn-glycerol 3-phosphate [cytosol] -> ADP [cytosol] + H+ [cytosol] + Phosphate [cytosol] + 1,2-dioctadec-11-enoyl-sn-glycerol 3-phosphate [periplasm]
   Genes: WP_017573328.1

67. Phenylacetic acid transport via sodium symport MSF (PACt3)
   Sodium [periplasm] + Phenylacetic acid [periplasm] <-> Sodium [cytosol] + Phenylacetic acid [cytosol]

68. Phosphatidylethanolamine transport via ABC system (n-C12:0, periplasm) (PE120abcpp)
   ATP [cytosol] + H2O [cytosol] + Phosphatidylethanolamine (didodecanoyl, n-C12:0) [cytosol] -> ADP [cytosol] + H+ [cytosol] + Phosphate [cytosol] + Phosphatidylethanolamine (didodecanoyl, n-C12:0) [periplasm]
   Genes: WP_017573328.1 or WP_026122982.1

69. Phosphatidylethanolamine transport via ABC system (n-C14:0, periplasm) (PE140abcpp)
   ATP [cytosol] + H2O [cytosol] + Phosphatidylethanolamine (ditetradecanoyl, n-C14:0) [cytosol] -> ADP [cytosol] + H+ [cytosol] + Phosphate [cytosol] + Phosphatidylethanolamine (ditetradecanoyl, n-C14:0) [periplasm]
   Genes: WP_017573328.1

70. Phosphatidylethanolamine transport via ABC system (n-C14:1, periplasm) (PE141abcpp)
   ATP [cytosol] + H2O [cytosol] + Phosphatidylethanolamine (ditetradec-7-enoyl, n-C14:1) [cytosol] -> ADP [cytosol] + H+ [cytosol] + Phosphate [cytosol] + Phosphatidylethanolamine (ditetradec-7-enoyl, n-C14:1) [periplasm]
   Genes: WP_017573328.1

71. Phosphatidylethanolamine transport via ABC system (n-C16:0, periplasm) (PE160abcpp)
   ATP [cytosol] + H2O [cytosol] + Phosphatidylethanolamine (dihexadecanoyl, n-C16:0) [cytosol] -> ADP [cytosol] + H+ [cytosol] + Phosphate [cytosol] + Phosphatidylethanolamine (dihexadecanoyl, n-C16:0) [periplasm]
   Genes: WP_017573328.1 or WP_026122982.1

72. Phosphatidylethanolamine transport via ABC system (n-C16:1, periplasm) (PE161abcpp)
   ATP [cytosol] + H2O [cytosol] + Phosphatidylethanolamine (dihexadec-9enoyl, n-C16:1) [cytosol] -> ADP [cytosol] + H+ [cytosol] + Phosphate [cytosol] + Phosphatidylethanolamine (dihexadec-9enoyl, n-C16:1) [periplasm]
   Genes: WP_017573328.1 or WP_026122982.1

73. Phosphatidylethanolamine transport via ABC system (n-C18:0, periplasm) (PE180abcpp)
   ATP [cytosol] + H2O [cytosol] + Phosphatidylethanolamine (dioctadecanoyl, n-C18:0) [cytosol] -> ADP [cytosol] + H+ [cytosol] + Phosphate [cytosol] + Phosphatidylethanolamine (dioctadecanoyl, n-C18:0) [periplasm]
   Genes: WP_017573328.1 or WP_026122982.1

74. Phosphatidylethanolamine transport via ABC system (n-C18:1, periplasm) (PE181abcpp)
   ATP [cytosol] + H2O [cytosol] + Phosphatidylethanolamine (dioctadec-11-enoyl, n-C18:1) [cytosol] -> ADP [cytosol] + H+ [cytosol] + Phosphate [cytosol] + Phosphatidylethanolamine (dioctadec-11-enoyl, n-C18:1) [periplasm]
   Genes: WP_017573328.1 or WP_026122982.1

75. Phosphatidylglycerol transport via ABC system (n-C12:0, periplasm) (PG120abcpp)
   ATP [cytosol] + H2O [cytosol] + Phosphatidylglycerol (didodecanoyl, n-C12:0) [cytosol] -> ADP [cytosol] + H+ [cytosol] + Phosphate [cytosol] + Phosphatidylglycerol (didodecanoyl, n-C12:0) [periplasm]
   Genes: WP_017573328.1

76. Phosphatidylglycerol transport via ABC system (n-C14:0, periplasm) (PG140abcpp)
   ATP [cytosol] + H2O [cytosol] + Phosphatidylglycerol (ditetradecanoyl, n-C14:0) [cytosol] -> ADP [cytosol] + H+ [cytosol] + Phosphate [cytosol] + Phosphatidylglycerol (ditetradecanoyl, n-C14:0) [periplasm]
   Genes: WP_017573328.1

77. Phosphatidylglycerol transport via ABC system (n-C14:1, periplasm) (PG141abcpp)
   ATP [cytosol] + H2O [cytosol] + Phosphatidylglycerol (ditetradec-7-enoyl, n-C14:1) [cytosol] -> ADP [cytosol] + H+ [cytosol] + Phosphate [cytosol] + Phosphatidylglycerol (ditetradec-7-enoyl, n-C14:1) [periplasm]
   Genes: WP_017573328.1

78. Phosphatidylglycerol transport via ABC system (n-C16:0, periplasm) (PG160abcpp)
   ATP [cytosol] + H2O [cytosol] + Phosphatidylglycerol (dihexadecanoyl, n-C16:0) [cytosol] -> ADP [cytosol] + H+ [cytosol] + Phosphate [cytosol] + Phosphatidylglycerol (dihexadecanoyl, n-C16:0) [periplasm]
   Genes: WP_017573328.1

79. Phosphatidylglycerol transport via ABC system (n-C16:1, periplasm) (PG161abcpp)
   ATP [cytosol] + H2O [cytosol] + Phosphatidylglycerol (dihexadec-9-enoyl, n-C16:1) [cytosol] -> ADP [cytosol] + H+ [cytosol] + Phosphate [cytosol] + Phosphatidylglycerol (dihexadec-9-enoyl, n-C16:1) [periplasm]
   Genes: WP_017573328.1

80. Phosphatidylglycerol transport via ABC system (n-C18:1, periplasm) (PG181abcpp)
   ATP [cytosol] + H2O [cytosol] + Phosphatidylglycerol (dioctadec-11-enoyl, n-C18:1) [cytosol] -> ADP [cytosol] + H+ [cytosol] + Phosphate [cytosol] + Phosphatidylglycerol (dioctadec-11-enoyl, n-C18:1) [periplasm]
   Genes: WP_017573328.1

81. Phosphatidylglycerophosphate transport via ABC system (n-C16:0, periplasm) (PGP160abcpp)
   ATP [cytosol] + H2O [cytosol] + Phosphatidylglycerophosphate (dihexadecanoyl, n-C16:0) [cytosol] -> ADP [cytosol] + H+ [cytosol] + Phosphate [cytosol] + Phosphatidylglycerophosphate (dihexadecanoyl, n-C16:0) [periplasm]
   Genes: WP_017573328.1 or WP_026122982.1

82. Protoheme transport via ABC system (periplasm) (PHEMEabcpp), EC 3.6.3.41
   ATP [cytosol] + H2O [cytosol] + Protoheme [cytosol] -> ADP [cytosol] + H+ [cytosol] + Phosphate [cytosol] + Protoheme [periplasm]

83. Inorganic diphosphatase (one proton translocation) (periplasm) (PPA_1pp), EC 3.6.1.1
   H2O [cytosol] + Diphosphate [cytosol] -> 2 Phosphate [cytosol] + H+ [periplasm]
   Genes: WP_017574006.1

84. H+/Propionate symporter (periplasm) (PPAt2pp)
   H+ [periplasm] + Propionate (n-C3:0) [periplasm] -> H+ [cytosol] + Propionate (n-C3:0) [cytosol]
   Genes: WP_017570091.1 or WP_017573599.1

85. Na+/Propionate symporter (periplasm) (PPAt4pp)
   Sodium [periplasm] + Propionate (n-C3:0) [periplasm] -> Sodium [cytosol] + Propionate (n-C3:0) [cytosol]
   Genes: WP_017570091.1 or WP_017571053.1 or WP_017573599.1

86. L-proline transport via ABC system (periplasm) (PROabcpp)
   ATP [cytosol] + H2O [cytosol] + L-Proline [periplasm] -> ADP [cytosol] + H+ [cytosol] + Phosphate [cytosol] + L-Proline [cytosol]
   Genes: WP_017572734.1 and WP_017573533.1 and WP_017573535.1 and WP_026122978.1 and WP_083922453.1

87. L-Prolinylglycine (Pro-Gly) transport via ABC system (periplasm) (PROGLYabcpp)
   ATP [cytosol] + H2O [cytosol] + L-Prolinylglycine [periplasm] -> ADP [cytosol] + H+ [cytosol] + Phosphate [cytosol] + L-Prolinylglycine [cytosol]
   Genes: (WP_017570027.1 and WP_017570028.1 and WP_017571907.1 and WP_017571908.1 and WP_017571909.1) or (WP_017570027.1 and WP_017571446.1 and WP_017571907.1 and WP_017571908.1 and WP_017571909.1)

88. Na+/Proline-L symporter (periplasm) (PROt4pp)
   Sodium [periplasm] + L-Proline [periplasm] -> Sodium [cytosol] + L-Proline [cytosol]
   Genes: WP_017571053.1

89. Putrescine transport via ABC system (periplasm) (PTRCabcpp), EC 3.6.3.31
   ATP [cytosol] + H2O [cytosol] + Putrescine [periplasm] -> ADP [cytosol] + H+ [cytosol] + Phosphate [cytosol] + Putrescine [cytosol]
   Genes: (WP_017570895.1 and WP_017573064.1 and WP_017573066.1 and WP_017573068.1) or (WP_017570895.1 and WP_017573066.1 and WP_017573068.1 and WP_040685076.1)

90. Pyruvate transport via sodium symport (PYRt4pp)
   Sodium [periplasm] + Pyruvate [periplasm] -> Sodium [cytosol] + Pyruvate [cytosol]
   Genes: WP_017570091.1 or WP_017573599.1

91. D-ribose transport via ABC system (periplasm) (RIBabcpp), EC 3.6.3.17
   ATP [cytosol] + H2O [cytosol] + D-Ribose [periplasm] -> ADP [cytosol] + H+ [cytosol] + Phosphate [cytosol] + D-Ribose [cytosol]
   Genes: WP_017568760.1

92. Salmochelin S4 transport via ABC system periplasm (SALCHS4abcpp)
   ATP [cytosol] + H2O [cytosol] + Salmochelin-S4 [cytosol] -> ADP [cytosol] + H+ [cytosol] + Phosphate [cytosol] + Salmochelin-S4 [periplasm]
   Genes: WP_083922368.1

93. Shikimate transport in via proton symport (periplasm) (SKMt2pp)
   H+ [periplasm] + Shikimate [periplasm] -> H+ [cytosol] + Shikimate [cytosol]
   Genes: WP_040684891.1

94. Taurine transport via ABC system (periplasm) (TAURabcpp), EC 3.6.3.36
   ATP [cytosol] + H2O [cytosol] + Taurine [periplasm] -> ADP [cytosol] + H+ [cytosol] + Phosphate [cytosol] + Taurine [cytosol]
   Genes: WP_017569777.1 and WP_017569778.1 and WP_017569779.1

95. L-valine reversible transport via proton symport (periplasm) (VALt2rpp)
   H+ [periplasm] + L-Valine [periplasm] <-> H+ [cytosol] + L-Valine [cytosol]

96. Vanillateproton symport transport (VANKpp)
   H+ [periplasm] + Vanillate [periplasm] <-> H+ [cytosol] + Vanillate [cytosol]

97. Vanillinproton symport transport (VNLNpp)
   H+ [periplasm] + Vanillin [periplasm] <-> H+ [cytosol] + Vanillin [cytosol]

98. L-arginine transport via ABC system (periplasm) (ARGabcpp), EC 3.6.3.21
   ATP [cytosol] + H2O [cytosol] + L-Arginine [periplasm] -> ADP [cytosol] + L-Arginine [cytosol] + H+ [cytosol] + Phosphate [cytosol]
   Genes: WP_017571955.1 and WP_017571956.1

99. L-arginine transport out via proton antiport (cytoplasm to periplasm) (ARGt3pp)
   L-Arginine [cytosol] + H+ [periplasm] -> H+ [cytosol] + L-Arginine [periplasm]
   Genes: WP_083922076.1

100. Arsenate reversible transport via symport (periplasm) (ASO4rt2rpp)
   H+ [periplasm] + Arsenate [periplasm] <-> Arsenate [cytosol] + H+ [cytosol]

101. Arsenate transporter via sodium antiport (periplasm) (ASO4t4pp)
   Arsenate [cytosol] + Sodium [periplasm] -> Sodium [cytosol] + Arsenate [periplasm]
   Genes: WP_017573769.1

102. L-cysteine uptake via ABC system (periplasm) (CYSabcpp), EC 3.6.3.21
   ATP [cytosol] + H2O [cytosol] + L-Cysteine [periplasm] -> ADP [cytosol] + L-Cysteine [cytosol] + H+ [cytosol] + Phosphate [cytosol]
   Genes: WP_017571955.1 and WP_017573111.1 and WP_026122907.1

103. L-cysteine export via facilitated transport (CYStpp)
   L-Cysteine [cytosol] -> L-Cysteine [periplasm]
   Genes: WP_017569426.1

104. Glutathione export via ABC system (cytoplasm to periplasm) (GTHRDabc2pp)
   ATP [cytosol] + Reduced glutathione [cytosol] + H2O [cytosol] -> ADP [cytosol] + H+ [cytosol] + Phosphate [cytosol] + Reduced glutathione [periplasm]
   Genes: WP_017572440.1

105. Reduced glutathione via ABC system (periplasm) (GTHRDabcpp)
   ATP [cytosol] + H2O [cytosol] + Reduced glutathione [periplasm] -> ADP [cytosol] + Reduced glutathione [cytosol] + H+ [cytosol] + Phosphate [cytosol]
   Genes: (WP_017569606.1 and WP_017569609.1 and WP_017571091.1 and WP_017573641.1) or (WP_017569609.1 and WP_017571091.1 and WP_017571093.1 and WP_017573641.1)

106. L-lysine transport via ABC system (periplasm) (LYSabcpp), EC 3.6.3.21
   ATP [cytosol] + H2O [cytosol] + L-Lysine [periplasm] -> ADP [cytosol] + H+ [cytosol] + L-Lysine [cytosol] + Phosphate [cytosol]
   Genes: WP_017571955.1 and WP_017571956.1

107. L-lysine transport out via proton antiport (cytoplasm to periplasm) (LYSt3pp)
   L-Lysine [cytosol] + H+ [periplasm] -> H+ [cytosol] + L-Lysine [periplasm]
   Genes: WP_017571156.1 or WP_083922076.1

108. Melibiose transport in via symport (periplasm) (MELIBt2pp)
   H+ [periplasm] + Melibiose [periplasm] -> H+ [cytosol] + Melibiose [cytosol]
   Genes: WP_017570695.1

109. Melibiose transport in via antiport (periplasm) (MELIBt3ipp)
   Melibiose [cytosol] + H+ [periplasm] -> H+ [cytosol] + Melibiose [periplasm]
   Genes: WP_017573161.1 or WP_083922323.1

110. L-threonine efflux transport via proton antiport (periplasm) (THRt2pp)
   L-Threonine [cytosol] + H+ [periplasm] -> H+ [cytosol] + L-Threonine [periplasm]
   Genes: WP_026122974.1

111. L-threonine reversible transport via proton symport (periplasm) (THRt2rpp)
   H+ [periplasm] + L-Threonine [periplasm] <-> H+ [cytosol] + L-Threonine [cytosol]

Genes: WP_017570974.1, WP_017571239.1, WP_017570973.1, WP_017572425.1, WP_083922321.1, WP_017570977.1, WP_017570091.1, WP_017573599.1, WP_017570027.1, WP_017570028.1, WP_017571907.1, WP_017571908.1, WP_017571909.1, WP_017571446.1, WP_017571955.1, WP_017571956.1, WP_083922076.1, WP_017573769.1, WP_017571350.1, WP_017569777.1, WP_017569778.1, WP_017569779.1, WP_026122482.1, WP_026122593.1, WP_017573111.1, WP_026122907.1, WP_017569426.1, WP_017568759.1, WP_017573161.1, WP_083922323.1, WP_017571685.1, WP_083922368.1, WP_017571946.1, WP_017572461.1, WP_026122202.1, WP_017570748.1, WP_017572440.1, WP_017569606.1, WP_017569609.1, WP_017571091.1, WP_017573641.1, WP_017571093.1, WP_017573940.1, WP_017572734.1, WP_017573533.1, WP_017573535.1, WP_026122978.1, WP_083922453.1, WP_017571156.1, WP_017570695.1, WP_017573328.1, WP_026122982.1, WP_017574006.1, WP_017571053.1, WP_017570895.1, WP_017573064.1, WP_017573066.1, WP_017573068.1, WP_040685076.1, WP_017568760.1, WP_040684891.1, WP_026122974.1